Organism: Pimelobacter simplex. Proteins placed by automatic annotation (unreviewed entries).

Other members. Genes: KR76_03295 (A0A0A1DST5)

Pathway: dTDP-L-rhamnose biosynthesis (carbohydrate biosynthesis) in Pimelobacter simplex.
